# Vancomycin resistance - Frigidibacter mobilis
KEGG pathway daa01502
Organism: Frigidibacter mobilis (Prokaryotes > Bacteria > Alphaproteobacteria > Frigidibacter)
The steps and any description are KEGG's general ones. This genome's genes are matched to them by orthology.
Class: Human Diseases > Drug resistance: antimicrobial

Vancomycin (VCM) is a glycopeptide antibiotic agent that inhibits the synthesis of peptidolgycan in the production of bacterial cell walls. It is active in most Gram-positive bacteria and acts by binding to the D-Ala-D-Ala C-terminus of pentapeptide, thus blocking the addition of subunits to the peptidoglycan backbone. The resistance to VCM was first described among enterococci in the late 1980s in Europe. Subsequently, vancomycin-resistant enteococci (VRE) have been observed in many countries. The genes encoding resistance are carried on plasmids that can tranfer themselves from cell to cell and on tranponsons that can jump from plamids to the chromosome. Up to now, at least six resistance operon types are characterized, namely VanA, VanB, VanC, VanD, VanE and VanG. The VanA and VanB operons are detected on plasmids or in the chromosome, whereas the rest are found in the chromosome. In addition, Streptomyces, which is non-pathogenic, non-glycopeptide-producing actinomycete, also shows high-level resistance to VCM. In Streptomyces, novel genes (vanK and vanJ) are characterized with no counterparts found in the resistance clusters of pathogenic bacteria. The expression of vancomycin resistance pathway is induced by the VanS-VanR two component system, and D-Ala-D-Lac or D-Ala-D-Ser dipsipeptides are formed in place of D-Ala-D-Ala dipeptide. Thus, VCM cannot bind to pentadepsipeptide[D-Lac] or pentadepsipeptide[D-Ser]. The D-Ala-D-Lac variation shows high levels of resistance to VCM, especially in VanA type, wheras the D-Ala-D-Ser variation shows low levels of resistance. The modified pepidoglycan can interact with cross-linking enzymes (PBPs), thus cell wall is successfully formed.

## Genes
- AKL17_1202: D-alanine--D-alanine ligase [K01921; EC 6.3.2.4]
- AKL17_2189: alanine racemase [K01775; EC 5.1.1.1]
- AKL17_2829: UDP-N-acetylmuramoyl-tripeptide--D-alanyl-D-alanine ligase [K01929; EC 6.3.2.10]
- AKL17_2828: phospho-N-acetylmuramoyl-pentapeptide-transferas e [K01000; EC 2.7.8.13]
- AKL17_1198: undecaprenyldiphospho-muramoylpentapeptide beta-N-acetylglucosaminyltransferase [K02563; EC 2.4.1.227]
